# Multi-process regulation > calcium-dependent signalling > SnRK2-interacting calcium sensor activities > SRC1-clade calcium sensor

Organism: Beta vulgaris
Source: MapMan bin assignment (PLAZA 5.0)

Genes assigned to this bin (3):
- EL10Ac9g22781
- EL10Ac7g16472
- EL10Ac9g22783

Identifier: 27.7.3.3
Parent bin: Multi-process regulation > calcium-dependent signalling > SnRK2-interacting calcium sensor activities
